L-histidine biosynthesis in Enemella dayhoffiae

Class: Amino-acid biosynthesis. Proteins placed by automatic annotation (unreviewed entries).

Sub-pathway: L-histidine from 5-phospho-alpha-D-ribose 1-diphosphate
Step 1 of 9: ATP phosphoribosyltransferase (EC 2.4.2.17). Genes: hisG (CGZ93_09580, A0A255H3H0)
  1-(5-phospho-beta-D-ribosyl)-ATP + diphosphate = 5-phospho-alpha-D-ribose 1-diphosphate + ATP [RHEA:18473]
Step 2 of 9: phosphoribosyl-ATP diphosphatase (EC 3.6.1.31). Genes: hisE (CGZ93_09585, A0A255H3B4)
  1-(5-phospho-beta-D-ribosyl)-ATP + H2O = 1-(5-phospho-beta-D-ribosyl)-5'-AMP + diphosphate + H(+) [RHEA:22828]
Step 3 of 9: phosphoribosyl-AMP cyclohydrolase (EC 3.5.4.19); phosphoribosyl-ATP diphosphatase (EC 3.6.1.31). Genes: hisI (CGZ93_12775, A0A255GWH8)
  1-(5-phospho-beta-D-ribosyl)-5'-AMP + H2O = 1-(5-phospho-beta-D-ribosyl)-5-[(5-phospho-beta-D-ribosylamino)methylideneamino]imidazole-4-carboxamide [RHEA:20049]
  1-(5-phospho-beta-D-ribosyl)-ATP + H2O = 1-(5-phospho-beta-D-ribosyl)-5'-AMP + diphosphate + H(+) [RHEA:22828]
Step 4 of 9: 1-(5-phosphoribosyl)-5-[(5-phosphoribosylamino)methylideneamino]imidazole-4-carboxamide isomerase (EC 5.3.1.16). Genes: hisA (CGZ93_04285, A0A255HD97)
  1-(5-phospho-beta-D-ribosyl)-5-[(5-phospho-beta-D-ribosylamino)methylideneamino]imidazole-4-carboxamide = 5-[(5-phospho-1-deoxy-D-ribulos-1-ylimino)methylamino]-1-(5-phospho-beta-D-ribosyl)imidazole-4-carboxamide [RHEA:15469]
Step 5 of 9: imidazole glycerol-phosphate synthase (EC 4.3.2.10). Genes: hisF (CGZ93_09255, A0A255H4I4)
  5-[(5-phospho-1-deoxy-D-ribulos-1-ylimino)methylamino]-1-(5-phospho-beta-D-ribosyl)imidazole-4-carboxamide + L-glutamine = D-erythro-1-(imidazol-4-yl)glycerol 3-phosphate + 5-amino-1-(5-phospho-beta-D-ribosyl)imidazole-4-carboxamide + L-glutamate + H(+) [RHEA:24793]
Step 5 of 9: imidazole glycerol-phosphate synthase (EC 4.3.2.10); glutaminase (EC 3.5.1.2). Genes: hisH (CGZ93_04345, A0A255H9Q6)
  5-[(5-phospho-1-deoxy-D-ribulos-1-ylimino)methylamino]-1-(5-phospho-beta-D-ribosyl)imidazole-4-carboxamide + L-glutamine = D-erythro-1-(imidazol-4-yl)glycerol 3-phosphate + 5-amino-1-(5-phospho-beta-D-ribosyl)imidazole-4-carboxamide + L-glutamate + H(+) [RHEA:24793]
  L-glutamine + H2O = L-glutamate + NH4(+) [RHEA:15889]
Step 6 of 9: imidazoleglycerol-phosphate dehydratase (EC 4.2.1.19). Genes: hisB (CGZ93_04350, A0A255HAK4)
  D-erythro-1-(imidazol-4-yl)glycerol 3-phosphate = 3-(imidazol-4-yl)-2-oxopropyl phosphate + H2O [RHEA:11040]
Step 7 of 9: histidinol-phosphate transaminase (EC 2.6.1.9). Genes: hisC (CGZ93_04355, A0A255H9R7)
  L-histidinol phosphate + 2-oxoglutarate = 3-(imidazol-4-yl)-2-oxopropyl phosphate + L-glutamate [RHEA:23744]
Step 9 of 9: histidinol dehydrogenase (EC 1.1.1.23). Genes: hisD (CGZ93_04360, A0A255H973), hisD (CGZ93_00125, A0A255HBE8)
  L-histidinol + 2 NAD(+) + H2O = L-histidine + 2 NADH + 3 H(+) [RHEA:20641]
